Arginine and proline metabolism in Lactobacillus oligofermentans DSM 15707 LMG 22743
Subsystem of AGORA2 Lactobacillus oligofermentans DSM 15707 LMG 22743, a genome-scale metabolic model of Lactobacillus oligofermentans DSM 15707 LMG 22743, version 2.01. It holds 8 reactions and 7 genes.
Reactions are grouped by the subsystem they have in other AGORA2 strains.

- 5-Deoxyadenosine + Water → 5-deoxyribose + Adenine in the cytoplasm. 5-deoxyadenosine nuclosidase, no gene assigned.
- ATP + Carbon dioxide + Ammonium → ADP + Carbamoyl phosphate + 2 proton in the cytoplasm. Carbamate kinase, encoded by FC70_RS06105.
- 2-Oxoglutarate + erythro-4-hydroxy-L-glutamate(1-) → 4-hydroxy-2-oxoglutarate(2-) + L-glutamate in the cytoplasm. L-Erythro-4-Hydroxyglutamate:2-Oxoglutarate Aminotransferase (EC 2.6.1.1), encoded by FC70_RS04775 or FC70_RS04720.
- ATP + L-glutamate → ADP + L-Glutamate 5-phosphate in the cytoplasm. glutamate 5-kinase (EC 2.7.2.11), encoded by FC70_RS05555.
- L-Glutamate 5-phosphate + proton + Nicotinamide adenine dinucleotide phosphate - reduced ⇌ L-Glutamate 5-semialdehyde + Nicotinamide adenine dinucleotide phosphate + hydrogenphosphate in the cytoplasm. Glutamate-5-semialdehyde dehydrogenase, reversible (EC 1.2.1.41), encoded by FC70_RS05550.
- 5-Methylthioadenosine + Water → 5-Methylthio-D-ribose + Adenine in the cytoplasm. methylthioadenosine nucleosidase (EC 3.2.2.16), encoded by FC70_RS07270 and FC70_RS07270.
- Nicotinamide adenine dinucleotide phosphate + L-proline ⇌ 1-Pyrroline-5-carboxylate + 2 proton + Nicotinamide adenine dinucleotide phosphate - reduced in the cytoplasm. L-ProlineNADP+ 5-oxidoreductase (EC 1.5.1.2), encoded by FC70_RS01035.
- Nicotinamide adenine dinucleotide + L-proline → 1-Pyrroline-5-carboxylate + 2 proton + Nicotinamide adenine dinucleotide - reduced in the cytoplasm. L-ProlineNAD+ 5-Oxidoreductase (EC 1.5.1.2, 1.5.99.8), encoded by FC70_RS01035.

Genes: FC70_RS06105, FC70_RS04775, FC70_RS04720, FC70_RS05550, FC70_RS05555, FC70_RS07270, FC70_RS01035